Pathway: Peroxisome - Drosophila mojavensis
KEGG pathway dmo04146
Organism: Drosophila mojavensis (Eukaryotes > Animals > Insects > Diptera)
Projected from a reference pathway through KEGG orthologs, so not all of it need apply to this organism.
Class: Cellular Processes > Transport and catabolism

Interactions and regulation (reference wiring, genes placed by orthology):
* Dmoj_GI11045 [PEX5] is linked to Dmoj_GI13414 [PEX14] (relation type not given).

Genes:
* Dmoj_GI13416: uncharacterized protein [K13335]
* Dmoj_GI13098: uncharacterized protein, isoform
* Dmoj_GI17065: uncharacterized protein, isoform
* Dmoj_GI15338: uncharacterized protein [K05677; EC 7.6.2.4]
* (ALD),: member 2 [EC:7.6.2.4]
* Dmoj_GI13761: uncharacterized protein, isoform
* Dmoj_GI18774: uncharacterized protein, isoform
* Dmoj_GI12919: uncharacterized protein, isoform
* Dmoj_GI11045: uncharacterized protein [K13342]
* Dmoj_GI13414: uncharacterized protein [K13343]
* Dmoj_GI18763: uncharacterized protein, isoform
* Dmoj_GI21846: uncharacterized protein [K13345]
* Dmoj_GI12055: uncharacterized protein [K13346; EC 2.3.2.27]
* Dmoj_GI12821: uncharacterized protein [K06664; EC 2.3.2.27, 2.3.2.36]
* Dmoj_GI16611: uncharacterized protein [K13347]
* Dmoj_GI12806: uncharacterized protein [K13348]
* Dmoj_GI13797: uncharacterized protein [K13348]
* Dmoj_GI15250: uncharacterized protein [K13348]
* Dmoj_GI16042: uncharacterized protein, isoform
* Dmoj_GI16043: uncharacterized protein, isoform
* Dmoj_GI21659: uncharacterized protein [K13348]
* Dmoj_GI10222: uncharacterized protein [K13349]
* Dmoj_GI12229: uncharacterized protein, isoform
* Dmoj_GI20418: uncharacterized protein [K13352]
* Dmoj_GI24362: uncharacterized protein [K13353]
* Dmoj_GI12290: uncharacterized protein [K13354]
* Dmoj_GI18529: uncharacterized protein [K12261; EC 4.1.2.63]
* Dmoj_GI19587: uncharacterized protein [K01796; EC 5.1.99.4]
* Dmoj_GI15906: uncharacterized protein [K00232; EC 1.3.3.6]
* Dmoj_GI17222: uncharacterized protein [K00232; EC 1.3.3.6]
* Dmoj_GI17496: uncharacterized protein, isoform [K00232; EC 1.3.3.6]
* Dmoj_GI19073: uncharacterized protein [K00232; EC 1.3.3.6]
* Dmoj_GI19074: uncharacterized protein [K00232; EC 1.3.3.6]
* Dmoj_GI19075: uncharacterized protein [K00232; EC 1.3.3.6]
* Dmoj_GI19114: uncharacterized protein [K00232; EC 1.3.3.6]
* Dmoj_GI11209: uncharacterized protein, isoform
* Dmoj_GI18118: uncharacterized protein [K08764; EC 2.3.1.176]
* Dmoj_GI20976: uncharacterized protein [K08764; EC 2.3.1.176]
* Dmoj_GI11030: uncharacterized protein [K12663; EC 5.3.3.21]
* Dmoj_GI14078: uncharacterized protein, isoform
* Dmoj_GI11830: uncharacterized protein, isoform
* Dmoj_GI18805: uncharacterized protein, isoform
* Dmoj_GI11426: uncharacterized protein [K13239; EC 5.3.3.8]
* Dmoj_GI15664: uncharacterized protein [K13239; EC 5.3.3.8]
* Dmoj_GI18228: uncharacterized protein [K13355; EC 3.6.1.77]
* Dmoj_GI19791: uncharacterized protein [K13355; EC 3.6.1.77]
* Dmoj_GI19813: uncharacterized protein [K13355; EC 3.6.1.77]
* Dmoj_GI17475: uncharacterized protein, isoform
* Dmoj_GI17476: uncharacterized protein, isoform
* Dmoj_GI10740: uncharacterized protein, isoform
* Dmoj_GI10360: uncharacterized protein [K00649; EC 2.3.1.42]
* Dmoj_GI20890: uncharacterized protein, isoform
* Dmoj_GI13187: uncharacterized protein [K13356; EC 1.2.1.84]
* Dmoj_GI13956: uncharacterized protein [K13356; EC 1.2.1.84]
* Dmoj_GI15313: uncharacterized protein [K13356; EC 1.2.1.84]
* Dmoj_GI18498: uncharacterized protein [K13356; EC 1.2.1.84]
* Dmoj_GI19138: uncharacterized protein, isoform
* Dmoj_GI20095: uncharacterized protein [K13356; EC 1.2.1.84]
* Dmoj_GI21145: uncharacterized protein [K13356; EC 1.2.1.84]
* Dmoj_GI21289: uncharacterized protein [K13356; EC 1.2.1.84]
* Dmoj_GI21460: uncharacterized protein [K13356; EC 1.2.1.84]
* Dmoj_GI22436: uncharacterized protein [K13356; EC 1.2.1.84]
* Dmoj_GI23458: uncharacterized protein [K13356; EC 1.2.1.84]
* Dmoj_GI24376: uncharacterized protein [K13356; EC 1.2.1.84]
* Dmoj_GI24527: uncharacterized protein, isoform
* Dmoj_GI19067: uncharacterized protein [K00869; EC 2.7.1.36]
* Dmoj_GI17248: uncharacterized protein [K13273; EC 2.7.4.2]
* Dmoj_GI16356: uncharacterized protein [K00830; EC 2.6.1.44, 2.6.1.45, 2.6.1.51]
* Dmoj_GI23973: uncharacterized protein [K00273; EC 1.4.3.3]
* Dmoj_GI20172: uncharacterized protein [K00272; EC 1.4.3.1]
* Dmoj_GI12492: uncharacterized protein, isoform [K00031; EC 1.1.1.42]
* Dmoj_GI17729: uncharacterized protein [K01640; EC 4.1.3.4]
* Dmoj_GI18775: uncharacterized protein [K11517; EC 1.1.3.15]
* Dmoj_GI18893: uncharacterized protein [K11517; EC 1.1.3.15]
* Dmoj_GI19331: uncharacterized protein [K11517; EC 1.1.3.15]
* Dmoj_GI11318: uncharacterized protein [K03781; EC 1.11.1.6]
* Dmoj_GI12408: uncharacterized protein [K03781; EC 1.11.1.6]
* Dmoj_GI23880: uncharacterized protein [K11187; EC 1.11.1.24]
* Dmoj_Sod1 (Dmoj_GI11624): superoxide dismutase 1 [K04565; EC 1.15.1.1]
* Dmoj_GI21051: uncharacterized protein, isoform
* Dmoj_GI22979: uncharacterized protein [K04565; EC 1.15.1.1]
* Dmoj_GI18488: uncharacterized protein [K04564; EC 1.15.1.1]
* Dmoj_GI16105: uncharacterized protein, isoform
* Dmoj_GI26402: uncharacterized protein [K13279; EC 1.11.1.24]
* Dmoj_GI10152: uncharacterized protein [K00106; EC 1.17.1.4, 1.17.3.2]
* Dmoj_GI22594: uncharacterized protein [K00106; EC 1.17.1.4, 1.17.3.2]
* Dmoj_Xdh (Dmoj_GI23360): Xdh [K00106; EC 1.17.1.4, 1.17.3.2]
* Dmoj_GI11985: uncharacterized protein [K11147; EC 1.1.-.-]
